Organism: Trichlorobacter thiogenes. Proteins placed by automatic annotation (unreviewed entries).

Other members. Genes: SAMN02745119_01326 (A0A1T4MJW9)

Pathway: acetoin degradation (ketone degradation) in Trichlorobacter thiogenes.
